A KEGG organism pathway
Organism: Roseovarius rhodophyticola (Prokaryotes > Bacteria > Alphaproteobacteria > Roseovarius)
Derived from the reference map by orthology, which does not show that the pathway is active here.
Only part of this genome's gene assignments is listed here.

[Genes]
* mraY (RZS32_014710): phospho-N-acetylmuramoyl-pentapeptide-transferase [K01000; EC 2.7.8.13]
* alr (RZS32_000735): alanine racemase [K01775; EC 5.1.1.1]
* murF (RZS32_014705): UDP-N-acetylmuramoyl-tripeptide--D-alanyl-D-alanine ligase [K01929; EC 6.3.2.10]

Name of this pathway: Vancomycin resistance - Roseovarius rhodophyticola
KEGG pathway rrl01502
Class: Human Diseases > Drug resistance: antimicrobial
